Adenosylcobalamin biosynthesis in Acinetobacter variabilis

Class: Cofactor biosynthesis. Proteins placed by automatic annotation (unreviewed entries).

Sub-pathway: adenosylcobalamin from cob(II)yrinate a,c-diamide
Step 2 of 7: corrinoid adenosyltransferase (EC 2.5.1.17). Genes: F969_01335 (N8WWW7)
  2 cob(II)alamin + reduced [electron-transfer flavoprotein] + 2 ATP = 2 adenosylcob(III)alamin + 2 triphosphate + oxidized [electron-transfer flavoprotein] + 3 H(+) [RHEA:28671]
  2 cob(II)yrinate a,c diamide + reduced [electron-transfer flavoprotein] + 2 ATP = 2 adenosylcob(III)yrinate a,c-diamide + 2 triphosphate + oxidized [electron-transfer flavoprotein] + 3 H(+) [RHEA:11528]

Sub-pathway: precorrin-2 from uroporphyrinogen III
Step 1 of 1: uroporphyrinogen-III C-methyltransferase (EC 2.1.1.107); precorrin-2 dehydrogenase (EC 1.3.1.76); sirohydrochlorin ferrochelatase (EC 4.99.1.4). Genes: cysG (F969_02795, N8VF71)
  uroporphyrinogen III + 2 S-adenosyl-L-methionine = precorrin-2 + 2 S-adenosyl-L-homocysteine + H(+) [RHEA:32459]
  precorrin-2 + NAD(+) = sirohydrochlorin + NADH + 2 H(+) [RHEA:15613]
  siroheme + 2 H(+) = sirohydrochlorin + Fe(2+) [RHEA:24360]
